Protein export - Bombus bifarius (two-form bumblebee)
KEGG pathway bbif03060
Organism: Bombus bifarius (two-form bumblebee) (Eukaryotes > Animals > Insects > Hymenoptera)
The steps and any description are KEGG's general ones. This genome's genes are matched to them by orthology.
Class: Genetic Information Processing > Folding, sorting and degradation

The protein export is the active transport of proteins from the cytoplasm to the exterior of the cell, or to the periplasmic compartment in Gram-negative bacteria. The sec dependent pathway is the general protein export system that transports newly synthesized proteins into or across the cell membrane. The translocation channel is formed from a conserved trimeric membrane protein complex, called the Sec61/SecY complex. The twin-arginine translocation (Tat) pathway is another protein transport system that transports folded proteins in bacteria, archaea, and chloroplasts. Many Tat systems comprise three functionally different membrane proteins, TatA, TatB, and TatC, but TatA and TatE seem to have overlapping functions, with TatA having by far the more important role.

Genes
* 117216781: ATPase ASNA1 homolog isoform X1 [K01551; EC 7.3.2.7, 7.3.-.-]
* Srp14 (117205048): signal recognition particle subunit SRP14 [K03104]
* Srp19 (117205635): signal recognition particle subunit SRP19 [K03105]
* Srp54k (117212678): signal recognition particle 54 kDa protein [K03106; EC 3.6.5.4]
* Srp68 (117208471): signal recognition particle subunit SRP68 [K03107]
* Srp72 (117205561): signal recognition particle subunit SRP72 [K03108]
* Srp9 (117211007): signal recognition particle subunit SRP9 [K03109]
* OXA1L (117206272): YidC/Oxa1 family membrane protein insertase [K03217]
* 117207957: protein transport protein Sec61 subunit gamma [K07342]
* Sec61beta (117209178): protein transport protein Sec61 subunit beta [K09481]
* Hsc70-3 (117206029): endoplasmic reticulum chaperone BiP [K09490; EC 5.6.1.10]
* Sec63 (117210394): translocation protein SEC63 [K09540]
* 117211602: mitochondrial inner membrane protease subunit 2 [K09648; EC 3.4.21.-]
* Sec61alpha (117216863): protein transport protein Sec61 subunit alpha [K10956]
* SrpRbeta (117215642): signal recognition particle receptor subunit beta [K12272]
* Trp1 (117205947): translocation protein SEC62 [K12275]
* 117204437: signal peptidase complex subunit 1-like [K12946; EC 3.4.-.-]
* Spase25 (117214471): signal peptidase complex subunit 2 [K12947; EC 3.4.-.-]
* Spase22-23 (117213579): signal peptidase complex subunit 3 [K12948; EC 3.4.-.-]
* twr (117206203): signal peptidase complex catalytic subunit SEC11A [K13280; EC 3.4.21.89]
* twr (117215333): signal peptidase complex catalytic subunit SEC11A-like [K13280; EC 3.4.21.89]
* SrpRalpha (117207853): signal recognition particle receptor subunit alpha [K13431]
* 117211565: small glutamine-rich tetratricopeptide repeat-containing protein alpha [K16365]
* 117211440: tail-anchored protein insertion receptor WRB-like [K22384]
* 117210707: Golgi to ER traffic protein 4 homolog [K23387]
* 117214394: ubiquitin-like protein 4A [K23388]
* 117213741: large proline-rich protein BAG6 [K23390]
* 117204464: SRP-independent targeting protein 2 [K27164]
